Vitamin B6 metabolism - Pseudomonas nanhaiensis
KEGG pathway pnn00750
Organism: Pseudomonas nanhaiensis (Prokaryotes > Bacteria > other Gammaproteobacteria > Halopseudomonas)
Projected from a reference pathway through KEGG orthologs, so not all of it need apply to this organism.
Only part of this genome's gene assignments is listed here.
Class: Metabolism > Metabolism of cofactors and vitamins

Pyridoxal phosphate biosynthesis, erythrose-4P => pyridoxal-P (module M00124, complete in this genome):
1. D-Erythrose 4-phosphate <=> 4-Phospho-D-erythronate. D-Erythrose 4-phosphate + NAD+ + H2O <=> 4-Phospho-D-erythronate + NADH + H+ (R01825, EC 1.2.1.72). Catalysed by D-erythrose 4-phosphate dehydrogenase: epd (KEM63_02075).
2. 4-Phospho-D-erythronate <=> 2-Oxo-3-hydroxy-4-phosphobutanoate. 4-Phospho-D-erythronate + NAD+ <=> 2-Oxo-3-hydroxy-4-phosphobutanoate + NADH + H+ (R04210, EC 1.1.1.290). Catalysed by erythronate-4-phosphate dehydrogenase: pdxB (KEM63_10030).
3. 2-Oxo-3-hydroxy-4-phosphobutanoate <=> O-Phospho-4-hydroxy-L-threonine. O-Phospho-4-hydroxy-L-threonine + 2-Oxoglutarate <=> 2-Oxo-3-hydroxy-4-phosphobutanoate + L-Glutamate (R05085, EC 2.6.1.52). Catalysed by phosphoserine aminotransferase: serC (KEM63_10950).
4. O-Phospho-4-hydroxy-L-threonine => 2-Amino-3-oxo-4-phosphonooxybutyrate. O-Phospho-4-hydroxy-L-threonine + NAD+ <=> 2-Amino-3-oxo-4-phosphonooxybutyrate + NADH + H+ (R05681, EC 1.1.1.262). Catalysed by 4-hydroxythreonine-4-phosphate dehydrogenase: pdxA (KEM63_01930).
5. 2-Amino-3-oxo-4-phosphonooxybutyrate => 3-Amino-2-oxopropyl phosphate. 2-Amino-3-oxo-4-phosphonooxybutyrate <=> 3-Amino-2-oxopropyl phosphate + CO2 (R07406, EC 1.1.1.262). Catalysed by 4-hydroxythreonine-4-phosphate dehydrogenase: pdxA.
6. 3-Amino-2-oxopropyl phosphate => Pyridoxine phosphate. 3-Amino-2-oxopropyl phosphate + 1-Deoxy-D-xylulose 5-phosphate <=> Pyridoxine phosphate + Orthophosphate + 2 H2O (R05838, EC 2.6.99.2). Catalysed by pyridoxine 5-phosphate synthase: pdxJ (KEM63_13010).
7. Pyridoxine phosphate => Pyridoxal phosphate. Pyridoxine phosphate + Oxygen <=> Hydrogen peroxide + Pyridoxal phosphate (R00278, EC 1.4.3.5). Catalysed by pyridoxamine 5'-phosphate oxidase: pdxH (KEM63_12640).

Further reactions:
  O-Phospho-4-hydroxy-L-threonine => 4-Hydroxy-L-threonine. O-Phospho-4-hydroxy-L-threonine + H2O <=> 4-Hydroxy-L-threonine + Orthophosphate (R05086, EC 4.2.3.1). Catalysed by threonine synthase: KEM63_13365.
  Pyridoxine <=> Pyridoxal. Pyridoxine + Oxygen <=> Pyridoxal + Hydrogen peroxide (R01711, EC 1.4.3.5). Catalysed by pyridoxamine 5'-phosphate oxidase: pdxH.
  Pyridoxamine phosphate => Pyridoxal phosphate. Pyridoxamine phosphate + H2O + Oxygen <=> Pyridoxal phosphate + Ammonia + Hydrogen peroxide (R00277, EC 1.4.3.5). Catalysed by pyridoxamine 5'-phosphate oxidase: pdxH.
  Pyridoxamine <=> Pyridoxal. Pyridoxamine + H2O + Oxygen <=> Pyridoxal + Ammonia + Hydrogen peroxide (R01710, EC 1.4.3.5). Catalysed by pyridoxamine 5'-phosphate oxidase: pdxH.

Modules complete in this genome:
  Pyridoxal phosphate biosynthesis, erythrose-4P => pyridoxal-P (M00124)
